TCA cycle in Thermodesulfobium narugense DSM 14796
Subsystem of EMBL GEMs Thermodesulfobium narugense DSM 14796, a genome-scale metabolic model of Thermodesulfobium narugense DSM 14796. It holds 3 reactions and 3 genes.
The model file names no subsystems; reactions are grouped by the subsystem or pathway that their identifiers have in BiGG, VMH, KEGG or MetaCyc, so a group may be only a fragment of its pathway.

1. Pyruvate carboxylase, EC 6.4.1.1
   ATP + Bicarbonate + Pyruvate → ADP + H+ + Oxaloacetate + Phosphate  (cytosol)
   Genes: WP_013756915.1 or WP_013756916.1

2. Pyruvate dehydrogenase (dihydrolipoamide dehydrogenase) reversible, EC 1.8.1.4
   NAD+ + Dihydrolipoamide → H+ + NADH + Lipoamide  (cytosol)
   Genes: WP_083816154.1

3. Oxoglutarate dehydrogenase (lipoamide), EC 1.2.4.2
   2-Oxoglutarate + H+ + Lipoamide ⇌ CO2 + S Succinyldihydrolipoamide  (cytosol)

Genes: WP_013756915.1, WP_013756916.1, WP_083816154.1